# granulocyte-macrophage colony-stimulating factor signaling pathway

Organism: Sus scrofa
Source: Rat Genome Database Pathway Ontology annotations
Evidence codes: ISO sequence orthology

GM-CSF signaling, like the other hemopoietic cytokines, is involved in the production and activation of hemopoietic cells. The GM-CSF pathway acts on monocytes, macrophages and granulocytes and is also involved in the regulation of T and dendritic cell functions.

Genes annotated directly: ISO from PID (35):
STAT5A CSF2RB JAK2 PRKACA PRKACB RAF1 PIM1 GRB2 CSF2 MAPK3 NRAS STAT1 LOC100620339 CCL2 PIK3CA STAT5B INPP5D SOS1 LYN PIK3R1 FOS MAP2K1 HRAS YWHAZ CISH
IKBKB OSM SYK PTPN11 MAP2K2 GAB2 SHC1 IRF8 STAT3 MAPK1

Identifier: PW:0000970
Synonyms: GM-CSF signaling pathway
Parent terms: is a interleukin-3/interleukin-5/GM-CSF mediated signaling pathway
